Phosphatidylglycerol biosynthesis in Fusarium mexicanum

Class: Phospholipid metabolism. Proteins placed by automatic annotation (unreviewed entries).

Sub-pathway: phosphatidylglycerol from CDP-diacylglycerol
Step 1 of 2: CDP-diacylglycerol--glycerol-3-phosphate 1-phosphatidyltransferase (EC 2.7.8.5). Genes: FMEXI_377 (A0A8H5JN87)
  a CDP-1,2-diacyl-sn-glycerol + sn-glycerol 3-phosphate = a 1,2-diacyl-sn-glycero-3-phospho-(1'-sn-glycero-3'-phosphate) + CMP + H(+) [RHEA:12593]
